Cofactor and Prosthetic Group Biosynthesis in Enterococcus hermanniensis DSM 17122
Subsystem of EMBL GEMs Enterococcus hermanniensis DSM 17122, a genome-scale metabolic model of Enterococcus hermanniensis DSM 17122. It holds 63 reactions and 45 genes.
The model file names no subsystems; reactions are grouped by the subsystem or pathway that their identifiers have in BiGG, VMH, KEGG or MetaCyc, so a group may be only a fragment of its pathway.

1. Acyl-carrier protein synthase, EC 2.7.8.7
   Apoprotein + CoA => Acyl carrier protein + H+ + Adenosine 3',5'-bisphosphate  (cytosol)
   Genes: WP_071857921.1

2. 4-aminobenzoate synthase, EC 4.1.3.38
   4-amino-4-deoxychorismate => 4-Aminobenzoate + H+ + Pyruvate  (cytosol)
   Genes: WP_084405605.1

3. S-adenosylmethione:2-demthylmenaquinole methyltransferase (menaquinone 8), EC 2.1.1.163
   2-Demethylmenaquinol 8 + S-Adenosyl-L-methionine => S-Adenosyl-L-homocysteine + H+ + Menaquinol 8  (cytosol)

4. Biotin synthase, EC 2.8.1.6
   Dethiobiotin + 2 Sulfur <=> Biotin + Hydrogen sulfide  (cytosol)

5. Chorismate pyruvate lyase, EC 4.1.3.40
   Chorismate => 4-Hydroxybenzoate + Pyruvate  (cytosol)
   Genes: WP_071857249.1

6. Dihydrofolate synthase, EC 6.3.2.17
   ATP + Dihydropteroate + L-Glutamate => ADP + 7,8-Dihydrofolate + H+ + Phosphate  (cytosol)
   Genes: WP_071857475.1

7. Dihydrofolate reductase, EC 1.5.1.3
   7,8-Dihydrofolate + H+ + NADPH <=> NADP+ + 5,6,7,8-Tetrahydrofolate  (cytosol)
   Genes: WP_071857083.1

8. Glutathione oxidoreductase, EC 1.8.1.7
   Oxidized glutathione + H+ + NADPH <=> 2 Reduced glutathione + NADP+  (cytosol)
   Genes: WP_071856877.1 or WP_071857930.1 or WP_084405522.1

9. Formaldehyde glutathione ligase (spontaneous), EC 4.4.1.22
   Formaldehyde + Reduced glutathione <=> Hydroxymethylglutathione  (cytosol)
   Genes: none (spontaneous)

10. Formaldehyde dehydrogenase, EC 1.1.1, 1.1.1.284
   Hydroxymethylglutathione + NAD+ <=> S-Formylglutathione + H+ + NADH  (cytosol)
   Genes: WP_071857422.1

11. S-Formylglutathione hydralase, EC 3.1.2.12
   S-Formylglutathione + H2O => Formate + Reduced glutathione + H+  (cytosol)
   Genes: WP_071856830.1 or WP_071857421.1

12. GTP cyclohydrolase I, EC 3.5.4.16
   GTP + H2O => 2-Amino-4-hydroxy-6-(erythro-1,2,3-trihydroxypropyl)dihydropteridine triphosphate + Formate + H+  (cytosol)

13. Dihydroneopterin triphosphate pyrophosphatase, EC 3.6.1.67
   2-Amino-4-hydroxy-6-(erythro-1,2,3-trihydroxypropyl)dihydropteridine triphosphate + H2O => Dihydroneopterin monophosphate + H+ + Diphosphate  (cytosol)
   Genes: WP_071857099.1 or WP_071857950.1

14. Dihydroneopterin monophosphate dephosphorylase, EC 3.6.1.-
   Dihydroneopterin monophosphate + H2O => Dihydroneopterin + Phosphate  (cytosol)
   Genes: WP_025480573.1 or WP_071857099.1 or WP_071857950.1

15. GTP diphosphokinase, EC 2.7.6.5
   ATP + GTP => AMP + Guanosine 3'-diphosphate 5'-triphosphate + H+  (cytosol)
   Genes: WP_071856779.1 or WP_071857647.1

16. Guanosine 3'-diphosphate 5'-triphosphate 3'-diphosphatase, EC 3.1.7.2
   Guanosine 3'-diphosphate 5'-triphosphate + H2O => GTP + Diphosphate  (cytosol)

17. Hydroxyethylthiazole kinase, EC 2.7.1.50
   4-Methyl-5-(2-hydroxyethyl)-thiazole + ATP => 4-Methyl-5-(2-phosphoethyl)-thiazole + ADP + H+  (cytosol)

18. Thiamine-phosphate diphosphorylase, EC 2.5.1.3
   2-Methyl-4-amino-5-hydroxymethylpyrimidine diphosphate + 4-Methyl-5-(2-phosphoethyl)-thiazole + H+ => Diphosphate + Thiamin monophosphate  (cytosol)
   Genes: WP_071856899.1

19. Thiamine-phosphate kinase, EC 2.7.4.16
   ATP + Thiamin monophosphate => ADP + Thiamine diphosphate  (cytosol)

20. Acidphosphatase, EC 3.1.3.2
   2 H2O + Thiamine diphosphate => H+ + 2 Phosphate + Thiamin  (cytosol)

21. Hydroxymethylpyrimidine kinase (ATP), EC 2.7.1.49
   4-Amino-5-hydroxymethyl-2-methylpyrimidine + ATP => 4-Amino-2-methyl-5-phosphomethylpyrimidine + ADP + H+  (cytosol)
   Genes: WP_071856899.1 or WP_071857206.1

22. Phosphomethylpyrimidine kinase, EC 2.7.4.7
   4-Amino-2-methyl-5-phosphomethylpyrimidine + ATP => 2-Methyl-4-amino-5-hydroxymethylpyrimidine diphosphate + ADP  (cytosol)
   Genes: WP_071856899.1 or WP_071857206.1

23. 2-Methyl-4-amino-5-hydroxymethylpyrimidine diphosphatase
   2-Methyl-4-amino-5-hydroxymethylpyrimidine diphosphate + H2O => 4-Amino-2-methyl-5-phosphomethylpyrimidine + H+ + Phosphate  (cytosol)
   Genes: WP_071857855.1 or WP_071858300.1

24. Isopentenyl-diphosphate D-isomerase, EC 5.3.3.2
   Isopentenyl diphosphate <=> Dimethylallyl diphosphate  (cytosol)
   Genes: WP_071857815.1

25. Dimethylallyltranstransferase, EC 2.5.1.1
   Dimethylallyl diphosphate + Isopentenyl diphosphate => Geranyl diphosphate + Diphosphate  (cytosol)
   Genes: WP_071856475.1

26. Geranyltranstransferase, EC 2.5.1.10
   Geranyl diphosphate + Isopentenyl diphosphate => Farnesyl diphosphate + Diphosphate  (cytosol)
   Genes: WP_071856475.1

27. Octaprenyl pyrophosphate synthase, EC 2.5.1.90
   Farnesyl diphosphate + 5 Isopentenyl diphosphate => All-trans-Octaprenyl diphosphate + 5 Diphosphate  (cytosol)

28. 1,4-dihydroxy-2-naphthoate octaprenyltransferase
   1,4-Dihydroxy-2-naphthoate + All-trans-Octaprenyl diphosphate => 2-Demethylmenaquinone 8 + CO2 + H+ + Diphosphate  (cytosol)
   Genes: WP_071856982.1

29. Lipoyl(octanoyl) transferase
   H+ + Octanoyl-ACP (n-C8:0ACP) => Acyl carrier protein + Octanoate (protein bound)  (cytosol)

30. Lipoate synthase
   [4Fe-4S] iron-sulfur cluster + 2 S-Adenosyl-L-methionine + H+ + NAD+ + Octanoate (protein bound) => [2Fe-2S] iron-sulfur cluster + 2 5'-Deoxyadenosine + 2 Fe2+ + Lipoate (protein bound) + 2 L-Methionine + NADH  (cytosol)

31. Biotin synthase
   [2Fe-2S] iron-sulfur cluster + S-Adenosyl-L-methionine + Dethiobiotin => [2Fe-1S] desulfurated iron-sulfur cluster + Biotin + 5'-Deoxyadenosine + H+ + L-Methionine  (cytosol)

32. ISC [2Fe-2S] regeneration
   [2Fe-1S] desulfurated iron-sulfur cluster + IscS with bound sulfur + IscU scaffold protein => 4 H+ + IscS sulfur acceptor protein + IscU with bound [2Fe-2S] cluster  (cytosol)
   Genes: WP_071856515.1 and WP_071857471.1

33. ISC Cysteine desulfuration
   L-Cysteine + IscS sulfur acceptor protein => L-Alanine + IscS with bound sulfur  (cytosol)
   Genes: WP_071857471.1 or WP_071857585.1

34. Alanine transaminase
   L-Alanine + Pyridoxal 5'-phosphate => Pyridoxamine 5'-phosphate + Pyruvate  (cytosol)
   Genes: WP_071856529.1

35. Hypothetical enyme, EC 3.1.3.74
   H2O + Pyridoxamine 5'-phosphate => Phosphate + Pyridoxamine  (cytosol)
   Genes: WP_071857712.1

36. Pyridoxamine 5'-phosphate oxidase, EC 1.4.3.5
   H2O + O2 + Pyridoxamine 5'-phosphate => Hydrogen peroxide + Ammonium + Pyridoxal 5'-phosphate  (cytosol)

37. D-alanine transaminase
   D-Alanine + Pyridoxal 5'-phosphate => Pyridoxamine 5'-phosphate + Pyruvate  (cytosol)
   Genes: WP_071856529.1

38. ISC [2Fe-2S] Synthesis II
   FADH2 + 2 Fe2+ + 2 IscS with bound sulfur + IscU with bound [2Fe-2S] cluster => FAD + 6 H+ + 2 IscS sulfur acceptor protein + IscU with two bound [2Fe-2S] clusters  (cytosol)

39. ISC [4Fe-4S] Reduction
   FADH2 + 2 H+ + IscU with two bound [2Fe-2S] clusters => FAD + IscU with bound [4Fe-4S] cluster  (cytosol)
   Genes: WP_071856515.1

40. ISC [4Fe-4S] Transfer
   4 H+ + IscU with bound [4Fe-4S] cluster => [4Fe-4S] iron-sulfur cluster + IscU scaffold protein  (cytosol)

41. 5'-deoxyadenosine nuclosidase
   5'-Deoxyadenosine + H2O => 5'-deoxyribose + Adenine  (cytosol)

42. 3-methyl-2-oxobutanoate hydroxymethyltransferase, EC 2.1.2.11
   3-Methyl-2-oxobutanoate + H2O + 5,10-Methylenetetrahydrofolate => 2-Dehydropantoate + 5,6,7,8-Tetrahydrofolate  (cytosol)

43. 2-dehydropantoate 2-reductase, EC 1.1.1.169
   2-Dehydropantoate + H+ + NADPH => NADP+ + (R)-Pantoate  (cytosol)
   Genes: WP_071857681.1

44. Pantothenate synthase, EC 6.3.2.1
   Beta-Alanine + ATP + (R)-Pantoate => AMP + H+ + (R)-Pantothenate + Diphosphate  (cytosol)

45. Pantothenate kinase, EC 2.7.1.33
   ATP + (R)-Pantothenate => D-4'-Phosphopantothenate + ADP + H+  (cytosol)
   Genes: WP_071857991.1

46. Phosphopantothenate-cysteine ligase, EC 6.3.2.5
   D-4'-Phosphopantothenate + CTP + L-Cysteine => N-((R)-4-Phosphopantothenoyl)-L-cysteine + CMP + H+ + Diphosphate  (cytosol)
   Genes: WP_071858560.1

47. Phosphopantothenoylcysteine decarboxylase, EC 4.1.1.36
   N-((R)-4-Phosphopantothenoyl)-L-cysteine + H+ => CO2 + Pantetheine 4'-phosphate  (cytosol)
   Genes: WP_071858559.1 or WP_071858560.1

48. Pantetheine-phosphate adenylyltransferase, EC 2.7.7.3
   ATP + H+ + Pantetheine 4'-phosphate => Dephospho-CoA + Diphosphate  (cytosol)
   Genes: WP_071858778.1

49. Dephospho-CoA kinase, EC 2.7.1.24
   ATP + Dephospho-CoA => ADP + CoA + H+  (cytosol)
   Genes: WP_071858354.1

50. NAD diphosphatase, EC 3.6.1.9
   H2O + NAD+ => AMP + 2 H+ + NMN  (cytosol)
   Genes: WP_071858335.1

51. Nicotinamide-nucleotide adenylyltransferase, EC 2.7.7.18
   ATP + H+ + NMN => NAD+ + Diphosphate  (cytosol)
   Genes: WP_084405601.1

52. NAD kinase, EC 2.7.1.23
   ATP + NAD+ => ADP + H+ + NADP+  (cytosol)
   Genes: WP_071857648.1

53. NADP phosphatase, EC 3.1.3.-
   H2O + NADP+ => NAD+ + Phosphate  (cytosol)

54. NAD synthase (nh3), EC 6.3.1.5
   ATP + Deamino-NAD+ + Ammonium => AMP + H+ + NAD+ + Diphosphate  (cytosol)
   Genes: WP_071856552.1

55. Nicotinamidase, EC 3.5.1.19
   H2O + Nicotinamide => Nicotinate + Ammonium  (cytosol)
   Genes: WP_071856797.1 or WP_071857223.1

56. Naphthoate synthase, EC 4.1.3.36
   O-Succinylbenzoyl-CoA => CoA + 1,4-Dihydroxy-2-naphthoate  (cytosol)

57. Octanoate non-lipoylated apo domain ligase
   ATP + H+ + Octanoate (n-C8:0) => AMP + Octanoate (protein bound) + Diphosphate  (cytosol)
   Genes: WP_071856613.1

58. Pyridoxal kinase, EC 2.7.1.35
   ATP + Pyridoxal => ADP + H+ + Pyridoxal 5'-phosphate  (cytosol)

59. Riboflavin kinase, EC 2.7.1.26
   ATP + Riboflavin => ADP + FMN + H+  (cytosol)
   Genes: WP_071857158.1

60. FMN adenylyltransferase, EC 2.7.7.2
   ATP + FMN + H+ => FAD + Diphosphate  (cytosol)
   Genes: WP_071857158.1

61. FMN reductase, EC 1.5.1.42
   FMN + H+ + NADH => Reduced FMN + NAD+  (cytosol)
   Genes: WP_071857145.1 or WP_071857283.1

62. FMN reductase, EC 1.5.1.39
   FMN + H+ + NADPH => Reduced FMN + NADP+  (cytosol)
   Genes: WP_071857145.1

63. Ribosylnicotinamide kinase, EC 2.7.1.22
   ATP + N Ribosylnicotinamide C11H15N2O5 => ADP + H+ + NMN  (cytosol)
   Genes: WP_071857364.1

Genes: WP_071857855.1, WP_071858300.1, WP_071857921.1, WP_084405605.1, WP_071856529.1, WP_071857249.1, WP_071857083.1, WP_071857475.1, WP_071856982.1, WP_071856475.1, WP_025480573.1, WP_071857099.1, WP_071857950.1, WP_071858354.1, WP_071857681.1, WP_071857422.1, WP_071857158.1, WP_071857145.1, WP_071857283.1, WP_071856877.1, WP_071857930.1, WP_084405522.1, WP_071856779.1, WP_071857647.1, WP_071856899.1, WP_071857206.1, WP_071857712.1, WP_071856515.1, WP_071857471.1, WP_071857585.1, WP_071857815.1, WP_071858335.1, WP_071857648.1, WP_071856552.1, WP_084405601.1, WP_071856797.1, WP_071857223.1, WP_071856613.1, WP_071857991.1, WP_071858559.1, WP_071858560.1, WP_071858778.1, WP_071857364.1, WP_071856830.1, WP_071857421.1